lipid metabolism > lipid degradation > lipases > triacylglycerol lipase
Chlamydomonas reinhardtii, MapMan bin assignment (MapMan 3, JGI v5.5)

Identifier: 11.9.2.1
Parent bin: lipid metabolism > lipid degradation > lipases

Genes assigned to this bin (12):
CHLRE_03g144524v5, CHLRE_03g193500v5, CHLRE_05g234801v5, CHLRE_05g248200v5, CHLRE_06g275150v5, CHLRE_07g316526v5, CHLRE_07g322900v5, CHLRE_07g325150v5, CHLRE_09g390615v5, CHLRE_09g391986v5, CHLRE_12g498750v5, CHLRE_17g698600v5
